# Halodesulfovibrio aestuarii DSM 10141

Carbohydrate-active enzymes of this genome, by CAZy family (locus or protein name [GenBank protein]).
Taxonomy ID: 1121434
Lineage: cellular organisms; Bacteria; Pseudomonadati; Thermodesulfobacteriota; Desulfovibrionia; Desulfovibrionales; Desulfovibrionaceae; Halodesulfovibrio; Halodesulfovibrio aestuarii
Glycoside Hydrolases (GH) in 9 proteins; GlycosylTransferases (GT) in 29 proteins; Carbohydrate Esterases (CE) in 1 proteins; Carbohydrate-Binding Modules (CBM) in 3 proteins

GH3 (1): ACQ0P1_01910 [XUI31760.1]
GH13 (2): ACQ0P1_05895 (TreS) [XUI32494.1]; ACQ0P1_00565 [XUI31502.1]
GH23 (1): ACQ0P1_11900 [XUI30748.1]
GH23+CBM50+CBM50+CBM50 (1): ACQ0P1_10725 [XUI30528.1]
GH57 (1): ACQ0P1_06825 [XUI32668.1]
GH77 (1): ACQ0P1_09395 (MalQ) [XUI30293.1]
GH102 (1): ACQ0P1_06710 (MltA) [XUI32651.1]
GT1 (2): ACQ0P1_07450 [XUI32787.1]; ACQ0P1_07470 [XUI32791.1]
GT2 (7): ACQ0P1_09815 [XUI30369.1]; ACQ0P1_07105 [XUI32724.1]; ACQ0P1_03495 [XUI32050.1]; ACQ0P1_01030 [XUI31592.1]; ACQ0P1_14425 [XUI31228.1]; ACQ0P1_01920 [XUI31762.1]; ACQ0P1_05570 [XUI32439.1]
GT4 (7): ACQ0P1_08120 [XUI30056.1]; ACQ0P1_11915 [XUI30751.1]; ACQ0P1_09210 [XUI30260.1]; ACQ0P1_10505 [XUI30497.1]; ACQ0P1_07455 [XUI32788.1]; ACQ0P1_02145 [XUI31798.1]; ACQ0P1_07460 (fragment) [XUI32789.1]
GT5 (1): ACQ0P1_00145 (GlgA) [XUI31420.1]
GT9 (2): ACQ0P1_12515 [XUI30860.1]; ACQ0P1_01975 [XUI31766.1]
GT19 (1): ACQ0P1_01840 (LpxB) [XUI31746.1]
GT20 (1): ACQ0P1_02470 [XUI31854.1]
GT28 (1): ACQ0P1_06905 (MurG) [XUI32684.1]
GT30 (1): ACQ0P1_09850 [XUI30371.1]
GT35 (2): ACQ0P1_00575 (GlgP) [XUI31504.1]; ACQ0P1_08220 [XUI30075.1]
GT51 (1): ACQ0P1_08615 [XUI30148.1]
GT119 (2): ACQ0P1_13940 (RodA) [XUI31133.1]; ACQ0P1_06910 (FtsW) [XUI32685.1]
GTnc (1): ACQ0P1_13000 [XUI30953.1]
CE11 (1): ACQ0P1_08385 (LpxC) [XUI30108.1]
CBM48 (1): ACQ0P1_03600 [XUI32070.1]
CBM48+GH13 (1): ACQ0P1_00150 (GlgB) [XUI31421.1]